Amino sugar and nucleotide sugar metabolism - Actinomycetospora sp. NBC_00405
KEGG pathway acty00520
Organism: Actinomycetospora sp. NBC_00405 (Prokaryotes > Bacteria > Actinomycetota > Actinomycetospora)
Genes are placed on KEGG's reference pathway by orthology. The organism may not use every step.
Class: Metabolism > Glycan biosynthesis and metabolism

## UDP-MurNAc biosynthesis, Fru-6P => UDP-MurNAc (module M00995, complete in this genome)
Step 1: D-Fructose 6-phosphate => D-Glucosamine 6-phosphate. L-Glutamine + D-Fructose 6-phosphate <=> L-Glutamate + D-Glucosamine 6-phosphate (R00768, EC 2.6.1.16). Catalysed by glutamine---fructose-6-phosphate transaminase (isomerizing): glmS (OG774_24860), glmS (OG774_26160).
Step 2: D-Glucosamine 6-phosphate <=> alpha-D-Glucosamine 1-phosphate. alpha-D-Glucosamine 1-phosphate <=> D-Glucosamine 6-phosphate (R02060, EC 5.4.2.10). Catalysed by phosphoglucosamine mutase: glmM (OG774_24840).
Step 3: alpha-D-Glucosamine 1-phosphate => N-Acetyl-alpha-D-glucosamine 1-phosphate. Acetyl-CoA + alpha-D-Glucosamine 1-phosphate <=> CoA + N-Acetyl-alpha-D-glucosamine 1-phosphate (R05332, EC 2.3.1.157). Catalysed by bifunctional UDP-N-acetylglucosamine pyrophosphorylase / glucosamine-1-phosphate N-acetyltransferase: glmU (OG774_25415).
Step 4: N-Acetyl-alpha-D-glucosamine 1-phosphate => UDP-N-acetyl-alpha-D-glucosamine. UTP + N-Acetyl-alpha-D-glucosamine 1-phosphate <=> Diphosphate + UDP-N-acetyl-alpha-D-glucosamine (R00416, EC 2.7.7.23). Catalysed by bifunctional UDP-N-acetylglucosamine pyrophosphorylase / glucosamine-1-phosphate N-acetyltransferase: glmU.
Step 5: UDP-N-acetyl-alpha-D-glucosamine => UDP-N-acetyl-3-(1-carboxyvinyl)-D-glucosamine. Phosphoenolpyruvate + UDP-N-acetyl-alpha-D-glucosamine <=> UDP-N-acetyl-3-(1-carboxyvinyl)-D-glucosamine + Orthophosphate (R00660, EC 2.5.1.7). Catalysed by UDP-N-acetylglucosamine 1-carboxyvinyltransferase: murA (OG774_11775).
Step 6: UDP-N-acetyl-3-(1-carboxyvinyl)-D-glucosamine => UDP-N-acetylmuramate. UDP-N-acetylmuramate + NAD+ <=> UDP-N-acetyl-3-(1-carboxyvinyl)-D-glucosamine + NADH + H+ (R03191, EC 1.3.1.98). Catalysed by UDP-N-acetylmuramate dehydrogenase: OG774_23680. Alternatively: UDP-N-acetylmuramate + NADP+ <=> UDP-N-acetyl-3-(1-carboxyvinyl)-D-glucosamine + NADPH + H+ (R03192, EC 1.3.1.98). Catalysed by UDP-N-acetylmuramate dehydrogenase: OG774_23680.

## GDP-Man biosynthesis, Fru-6P => GDP-Man (module M01000, complete in this genome)
Step 1: D-Fructose 6-phosphate <=> D-Mannose 6-phosphate. D-Mannose 6-phosphate <=> D-Fructose 6-phosphate (R00772, EC 5.3.1.8). Catalysed by mannose-6-phosphate isomerase: manA (OG774_12740).
Step 2: D-Mannose 6-phosphate <=> D-Mannose 1-phosphate (R01818, EC 5.4.2.8). Catalysed by phosphomannomutase: OG774_12755.
Step 3: D-Mannose 1-phosphate <=> GDP-mannose. GTP + D-Mannose 1-phosphate <=> Diphosphate + GDP-mannose (R00885, EC 2.7.7.13). Catalysed by mannose-1-phosphate guanylyltransferase: OG774_12810.

## UDP-Gal biosynthesis, Gal => UDP-Gal (module M00554, complete in this genome)
Step 1: alpha-D-Galactose => alpha-D-Galactose 1-phosphate. ATP + alpha-D-Galactose <=> ADP + alpha-D-Galactose 1-phosphate (R01092, EC 2.7.1.6). Catalysed by galactokinase: galK (OG774_02400).
Step 2: alpha-D-Galactose 1-phosphate <=> UDP-alpha-D-galactose. UDP-glucose + alpha-D-Galactose 1-phosphate <=> D-Glucose 1-phosphate + UDP-alpha-D-galactose (R00955, EC 2.7.7.12). Catalysed by UDPglucose--hexose-1-phosphate uridylyltransferase: galT (OG774_02395).

## UDP-Galf biosynthesis, UDP-Glc => UDP-Galf (module M01004, complete in this genome)
Step 1: UDP-glucose <=> UDP-alpha-D-galactose (R00291, EC 5.1.3.2). Catalysed by UDP-glucose 4-epimerase: OG774_02745, galE (OG774_09705), OG774_15905, OG774_23875, galE (OG774_25580).
Step 2: UDP-alpha-D-galactose <=> UDP-alpha-D-galactofuranose (R00505, EC 5.4.99.9). Catalysed by UDP-galactopyranose mutase: glf (OG774_19355).

## UDP-Glc biosynthesis, Glc => UDP-Glc (module M00549, partly present)
Step 1: alpha-D-Glucose => alpha-D-Glucose 6-phosphate. ATP + alpha-D-Glucose <=> ADP + alpha-D-Glucose 6-phosphate (R01786, EC 2.7.1.2). Catalysed by glucokinase: OG774_03070, OG774_08685.
Step 2: alpha-D-Glucose 6-phosphate <=> D-Glucose 1-phosphate. Reaction R00959. No gene is listed for this step.
Step 3: D-Glucose 1-phosphate <=> UDP-glucose. UTP + D-Glucose 1-phosphate <=> Diphosphate + UDP-glucose (R00289, EC 2.7.7.9). Catalysed by UTP--glucose-1-phosphate uridylyltransferase: OG774_13110.

## Further reactions
UDP-glucose => UDP-glucuronate. UDP-glucose + H2O + 2 NAD+ <=> UDP-glucuronate + 2 NADH + 2 H+ (R00286, EC 1.1.1.22). Catalysed by UDPglucose 6-dehydrogenase: OG774_25675.
Chitosan => D-Glucosaminide. Chitosan + H2O <=> D-Glucosaminide + Chitosan (R02833, EC 3.2.1.132). Catalysed by chitosanase: OG774_26105, OG774_26140.
Chitobiose => N-Acetyl-D-glucosamine. Chitobiose + H2O <=> 2 N-Acetyl-D-glucosamine (R00022, EC 3.2.1.52). Catalysed by beta-N-acetylhexosaminidase: OG774_27645.
alpha-D-Glucose 6-phosphate <=> beta-D-Fructose 6-phosphate (R02740, EC 5.3.1.9). Catalysed by glucose-6-phosphate isomerase: OG774_05675.
alpha-D-Glucose 6-phosphate <=> D-Fructose 6-phosphate (R13199, EC 5.3.1.9). Catalysed by glucose-6-phosphate isomerase: OG774_05675.
D-Glucose 1-phosphate <=> CDP-glucose. CTP + D-Glucose 1-phosphate <=> Diphosphate + CDP-glucose (R00956, EC 2.7.7.33). Catalysed by glucose-1-phosphate cytidylyltransferase: OG774_25480.
D-Glucose 1-phosphate => dTDP-glucose. dTTP + D-Glucose 1-phosphate <=> Diphosphate + dTDP-glucose (R02328, EC 2.7.7.24). Catalysed by glucose-1-phosphate thymidylyltransferase: rfbA (OG774_19480), rfbA (OG774_26010).
UDP-L-arabinose <=> UDP-L-arabinofuranose (R09009, EC 5.4.99.9). Catalysed by UDP-galactopyranose mutase: glf.
GDP-mannose => GDP-D-mannuronate. GDP-mannose + H2O + 2 NAD+ <=> GDP-D-mannuronate + 2 NADH + 2 H+ (R00880, EC 1.1.1.132). Catalysed by GDP-mannose 6-dehydrogenase: OG774_25565.
D-Fructose => D-Fructose 6-phosphate. ATP + D-Fructose <=> ADP + D-Fructose 6-phosphate (R00760, EC 2.7.1.4). Catalysed by fructokinase: OG774_14925.

## Modules complete in this genome
UDP-Gal biosynthesis, Gal => UDP-Gal (M00554)
UDP-GlcNAc biosynthesis, prokaryotes, Fru-6P => UDP-GlcNAc (M00909)
UDP-MurNAc biosynthesis, Fru-6P => UDP-MurNAc (M00995)
UDP-Galf biosynthesis, UDP-Glc => UDP-Galf (M01004)
GDP-Man biosynthesis, Fru-6P => GDP-Man (M01000)
